Regulon: 494319 targets
Species: Arabidopsis lyrata
Database: PlantRegMap
Method: promoter scan with the factor's binding motif, no further support

Genes with the motif in their promoter (857):
311676, 312030, 312940, 313543, 313821, 313907, 314206, 314240, 314295, 315069, 315184, 315717, 316211, 317222, 317898, 317967, 318218, 318670, 319239, 319526, 319763, 319771, 319832, 320281, 320998,
321223, 321384, 321394, 321537, 321928, 322297, 323014, 323016, 323041, 323529, 323679, 324175, 324311, 324953, 325441, 325778, 326131, 326382, 326811, 329010, 329301, 329722, 329973, 330505, 330612,
330953, 330958, 331078, 331355, 331786, 331822, 332429, 332525, 333079, 333169, 333566, 334007, 334016, 334563, 335387, 335550, 336753, 337025, 337336, 337670, 337708, 337821, 337885, 337888, 338628,
338786, 338919, 339433, 340509, 340511, 340534, 340564, 340623, 340662, 342182, 342282, 342312, 342623, 342808, 343234, 343582, 343665, 343684, 345096, 345604, 345605, 345606, 345760, 345842, 346083,
346243, 346720, 347325, 347751, 347795, 348000, 348388, 348672, 348799, 349916, 350576, 351455, 351538, 352229, 353194, 353505, 353606, 353787, 353788, 354556, 355758, 356451, 356853, 357183, 357728,
358000, 358316, 358511, 359003, 359005, 359033, 359063, 359421, 359541, 470268, 470378, 470379, 470488, 470494, 470600, 470604, 470669, 470729, 470787, 470808, 470872, 471005, 471032, 471079, 471086,
471237, 471384, 471394, 471432, 471458, 471935, 472168, 472225, 472250, 472349, 472352, 472488, 472583, 472615, 472728, 472736, 472780, 473425, 473598, 473796, 474031, 474043, 474163, 474192, 474199,
474200, 474209, 474227, 474271, 474625, 474640, 474841, 474855, 474859, 474884, 474954, 474978, 475018, 475096, 475127, 475162, 475296, 475417, 475423, 475526, 475586, 475629, 475671, 475786, 475894,
475908, 475935, 476051, 476148, 476437, 476499, 476606, 476749, 476817, 476835, 476838, 476902, 476957, 477001, 477170, 477435, 477443, 477481, 477875, 477906, 478210, 478351, 478365, 478415, 478627,
478733, 479117, 479138, 479167, 479168, 479446, 479477, 479541, 479577, 479744, 479809, 479878, 479933, 479934, 479938, 479998, 480001, 480015, 480126, 480399, 480402, 480507, 480587, 480659, 480676,
480767, 480913, 481141, 481209, 481211, 481293, 481500, 481659, 481876, 482185, 482843, 482935, 483126, 483148, 483149, 483352, 483519, 483781, 483933, 484285, 484313, 484323, 484372, 484379, 484482,
484524, 484574, 484606, 484825, 484863, 485028, 485095, 485131, 485140, 485169, 485304, 485389, 485568, 485602, 485679, 485789, 485810, 486058, 486059, 486060, 486110, 486224, 486449, 486550, 486601,
486614, 486624, 486663, 486718, 486765, 486835, 486839, 487211, 487334, 487353, 487420, 487440, 487465, 487502, 487695, 487944, 488028, 488115, 488267, 488332, 488352, 488379, 488385, 488440, 488456,
488524, 488541, 489029, 489058, 489071, 489095, 489131, 489208, 489300, 489351, 489455, 489456, 489496, 489499, 489665, 489694, 489722, 489795, 489899, 490020, 490075, 490110, 490565, 490636, 490911,
491168, 491276, 491381, 491623, 491802, 491809, 491840, 492149, 492658, 492734, 492789, 492888, 492902, 492908, 493148, 493178, 493628, 493692, 493748, 493802, 493831, 493905, 494086, 494397, 494659,
494683, 494702, 494919, 494932, 495077, 495103, 495196, 495211, 495225, 495240, 495334, 495495, 495581, 495582, 495600, 495605, 495732, 495864, 496032, 496175, 496271, 496422, 496623, 496697, 497008,
497170, 887358, 887642, 887944, 887977, 888763, 888825, 889195, 889426, 889849, 889850, 889852, 890006, 890115, 890875, 891115, 891202, 891235, 891366, 891374, 891488, 891547, 891601, 891726, 891747,
891850, 892456, 893297, 893562, 894054, 894149, 894669, 894730, 894802, 895325, 895453, 895489, 895565, 895600, 895628, 895736, 896356, 896399, 896474, 896705, 897125, 897167, 897251, 897258, 897270,
897338, 897887, 898140, 898141, 898142, 898329, 898505, 898522, 898581, 898662, 898752, 898830, 898853, 898862, 899060, 899193, 899434, 899745, 899746, 899853, 900120, 900123, 900198, 900450, 900456,
900537, 900542, 900583, 901090, 901565, 901621, 901997, 902246, 902946, 903443, 904015, 904298, 904450, 905007, 905355, 905451, 905580, 905663, 906319, 906322, 907056, 907077, 907117, 907173, 907330,
908719, 909036, 909881, 910275, 910348, 910535, 911216, 911832, 911955, 912766, 912828, 912829, 912871, 913089, 913230, 913232, 913352, 913385, 913458, 913843, 914105, 914229, 914329, 915018, 915091,
915109, 915422, 915766, 915786, 915976, 916001, 916102, 916237, 916249, 916395, 916472, 916789, 917356, 917562, 917571, 918359, 918538, 918883, 919043, 919175, 919230, 919355, 919443, 919501, 919540,
919695, 919838, 919851, 919976, 920119, 920124, 920128, 920137, 920141, 920320, 920509, 920732, 920839, 920884, 921153, 921219, 921260, 921359, 921435, 921649, 921650, 921657, 921726, 921734, 921837,
921997, 922069, 922192, 922306, 922436, 922508, 922509, 922564, 922624, 922868, 922951, 923008, 923070, 923105, 923450, 923459, 923518, 923548, 923620, 923933, 924054, 924131, 924411, 924414, 924422,
924638, 924652, 924669, 924746, 924783, 924796, 925053, 925155, 925744, 925746, 925763, 925826, 925850, 925882, 925909, 925926, 926241, 926242, 926261, 926585, 926787, 926858, 926926, 927205, 927239,
927279, 927461, 927728, 927870, 927901, 928023, 928422, 928850, 928875, 929248, 929307, 929476, 929488, 929772, 929896, 929930, 930281, 930412, 930435, 930448, 930450, 930483, 930511, 930528, 930559,
930567, 930649, 930658, 930779, 930808, 930816, 930817, 930837, 930838, 930908, 931079, 931218, 931249, 931363, 931626, 931706, 931766, 931791, 931792, 931834, 931863, 931957, 932070, 932215, 932320,
932431, 932623, 932624, 932706, 932826, 932931, 932972, 932982, 933190, 933396, 933399, 933443, 933555, 933676, 933695, 933726, 933830, 933831, 933837, 933859, 933860, 933887, 934018, 934215, 934391,
934420, 934439, 934539, 934565, 934753, 934754, 935058, 935128, 935131, 935280, 935835, 935947, 935949, 935972, 936065, 936294, 936633, 936738, 936963, 936968, 937250, 937371, 937609, 937812, 937824,
937922, 937952, 938039, 938148, 938199, 938258, 938330, 938418, 938492, 938818, 938835, 939282, 939663, 939867, 939919, 939954, 940009, 940321, 940349, 940438, 940457, 940499, 940713, 940863, 941288,
941700, 941784, 941803, 942048, 942129, 942311, 942413, 942676, 942697, 942753, 942757, 942775, 942782, 942806, 942910, 943001, 943209, 943269, 943335, 943349, 943377, 943386, 943395, 943703, 943753,
943829, 943974, 944135, 944140, 944321, 944631, 944635, 944744, 944838, 944923, 945132, 945678, 945747, 945805, 945917, 945942, 946000, 946206, 946489, 946753, 947059, 947238, 947243, 947385, 947471,
947472, 947489, 947657, 947750, 947860, 947866, 947867, 947904, 947990, 948042, 948046, 948081, 948102, 948107, 948109, 948180, 948288, 948539, 948686, 948899, 948912, 948943, 949056, 949064, 949069,
949184, 949194, 949298, 949548, 949561, 949615, 949694, 949919, 950041, 950087, 950100, 950301, 950363, 950402, 950508, 950538, 950873, 951178, 951664, 951742, 951776, 951834, 952001, 952005, 952007,
952122, 952312, 952360, 952380, 952400, 952586, 952594
